# Photosynthesis > photophosphorylation > photosystem II > repair and reassembly cycle > stabilizing factor *(ELIP)

Organism: Solanum tuberosum
Source: MapMan bin assignment (Mercator4 v7, UniTato)

Genes assigned to this bin (1):
- Soltu.DM.09G025070

Identifier: 1.1.1.4.3
Parent bin: Photosynthesis > photophosphorylation > photosystem II > repair and reassembly cycle
